Amino acid metabolism > aspartate group amino acid biosynthesis > asparagine
Arabidopsis thaliana, MapMan bin assignment (MapMan store resource 532)

Identifier: 4.2.1
Parent bin: Amino acid metabolism > aspartate group amino acid biosynthesis
Child terms with annotated genes: Amino acid metabolism > aspartate group amino acid biosynthesis > asparagine > glutamine-dependent asparagine synthetase (3); Amino acid metabolism > aspartate group amino acid biosynthesis > asparagine > L-asparaginase (2); Amino acid metabolism > aspartate group amino acid biosynthesis > asparagine > asparagine aminotransaminase (1); Amino acid metabolism > aspartate group amino acid biosynthesis > asparagine > omega-amidase (1)

Amino acid metabolism > aspartate group amino acid biosynthesis > asparagine > glutamine-dependent asparagine synthetase (3):
- ASN1 (glutamine-dependent asparagine synthase 1)
- ASN2 (asparagine synthetase 2)
- ASN3 (asparagine synthetase 3)

Amino acid metabolism > aspartate group amino acid biosynthesis > asparagine > L-asparaginase (2):
- ASPGB1 (N-terminal nucleophile aminohydrolases (Ntn hydrolases) superfamily protein)
- ASPGA1 (N-terminal nucleophile aminohydrolases (Ntn hydrolases) superfamily protein)

Amino acid metabolism > aspartate group amino acid biosynthesis > asparagine > asparagine aminotransaminase (1):
AGT

Amino acid metabolism > aspartate group amino acid biosynthesis > asparagine > omega-amidase (1):
AT5G12040
